Pyridoxine 5'-phosphate biosynthesis in Maioricimonas rarisocia

Class: Cofactor biosynthesis. Proteins placed by automatic annotation (unreviewed entries).

Sub-pathway: pyridoxine 5'-phosphate from D-erythrose 4-phosphate
Step 3 of 5: phosphoserine transaminase (EC 2.6.1.52). Genes: serC (Mal4_31040, A0A517Z8I0)
  O-phospho-L-serine + 2-oxoglutarate = 3-phosphooxypyruvate + L-glutamate [RHEA:14329]
  4-(phosphooxy)-L-threonine + 2-oxoglutarate = (R)-3-hydroxy-2-oxo-4-phosphooxybutanoate + L-glutamate [RHEA:16573]
Step 5 of 5: pyridoxine 5'-phosphate synthase (EC 2.6.99.2). Genes: pdxJ (Mal4_26000, A0A517Z732)
  3-amino-2-oxopropyl phosphate + 1-deoxy-D-xylulose 5-phosphate = pyridoxine 5'-phosphate + phosphate + 2 H2O + H(+) [RHEA:15265]
